FAD biosynthesis in Mycoplasma struthionis

Class: Cofactor biosynthesis. Proteins placed by automatic annotation (unreviewed entries).

Sub-pathway: FAD from FMN
Step 1 of 1: FAD synthase (EC 2.7.7.2). Genes: EGN60_02230 (A0A3G8LH17)
  FMN + ATP + H(+) = FAD + diphosphate [RHEA:17237]
